Pentose and glucuronate interconversion in Halioglobus maricola

Class: Carbohydrate metabolism. Proteins placed by automatic annotation (unreviewed entries).

Member: mannonate dehydratase (EC 4.2.1.8). Genes: uxuA (EY643_09925, A0A5P9NL39)
  D-mannonate = 2-dehydro-3-deoxy-D-gluconate + H2O [RHEA:20097]
Member: glucuronate isomerase (EC 5.3.1.12). Genes: uxaC (EY643_09900, A0A5P9NK31)
  aldehydo-D-galacturonate = keto-D-tagaturonate [RHEA:27702]
  D-glucuronate = D-fructuronate [RHEA:13049]
